L-arginine biosynthesis in Georgenia thermotolerans

Class: Amino-acid biosynthesis. Proteins placed by automatic annotation (unreviewed entries).

Sub-pathway: N(2)-acetyl-L-ornithine from L-glutamate
Step 1 of 4: amino-acid N-acetyltransferase (EC 2.3.1.1); glutamate N-acetyltransferase (EC 2.3.1.35). Genes: argJ (GB883_11465, A0A7J5UNM3)
  L-glutamate + acetyl-CoA = N-acetyl-L-glutamate + CoA + H(+) [RHEA:24292]
  N(2)-acetyl-L-ornithine + L-glutamate = N-acetyl-L-glutamate + L-ornithine [RHEA:15349]
Step 2 of 4: acetylglutamate kinase (EC 2.7.2.8). Genes: argB (GB883_15180, A0A7J5ULV3), argB (GB883_11470, A0A7J5UNX6)
  N-acetyl-L-glutamate + ATP = N-acetyl-L-glutamyl 5-phosphate + ADP [RHEA:14629]
Step 3 of 4: N-acetyl-gamma-glutamyl-phosphate reductase (EC 1.2.1.38). Genes: argC (GB883_11460, A0A7J5UNJ7)
  N-acetyl-L-glutamate 5-semialdehyde + phosphate + NADP(+) = N-acetyl-L-glutamyl 5-phosphate + NADPH + H(+) [RHEA:21588]
Step 4 of 4: acetylornithine transaminase (EC 2.6.1.11). Genes: argD (GB883_11475, A0A7J5UP01)
  N(2)-acetyl-L-ornithine + 2-oxoglutarate = N-acetyl-L-glutamate 5-semialdehyde + L-glutamate [RHEA:18049]

Sub-pathway: carbamoyl phosphate from bicarbonate
Step 1 of 1: carbamoyl-phosphate synthase (glutamine-hydrolyzing) (EC 6.3.5.5). Genes: carA (GB883_12650, A0A7J5UN95)
  hydrogencarbonate + L-glutamine + 2 ATP + H2O = carbamoyl phosphate + L-glutamate + 2 ADP + phosphate + 2 H(+) [RHEA:18633]
  L-glutamine + H2O = L-glutamate + NH4(+) [RHEA:15889]

Sub-pathway: L-arginine from L-ornithine and carbamoyl phosphate
Step 2 of 3: argininosuccinate synthase (EC 6.3.4.5). Genes: argG (GB883_11485, A0A7J5UPV5)
  L-citrulline + L-aspartate + ATP = 2-(N(omega)-L-arginino)succinate + AMP + diphosphate + H(+) [RHEA:10932]
Step 3 of 3: argininosuccinate lyase (EC 4.3.2.1). Genes: argH (GB883_17825, A0A7J5UKR7)
  2-(N(omega)-L-arginino)succinate = fumarate + L-arginine [RHEA:24020]

Not placed at a step:
Other members. Genes: argR (GB883_15185, A0A7J5ULL7), argR (GB883_11480, A0A7J5UNJ5)
